# Ubiquitin mediated proteolysis - Cyanistes caeruleus (blue tit)
KEGG pathway ccae04120
Organism: Cyanistes caeruleus (blue tit) (Eukaryotes > Animals > Birds > Passeriformes)
Genes are placed on KEGG's reference pathway by orthology. The organism may not use every step.
Class: Genetic Information Processing > Folding, sorting and degradation

Protein ubiquitination plays an important role in eukaryotic cellular processes. It mainly functions as a signal for 26S proteasome dependent protein degradation. The addition of ubiquitin to proteins being degraded is performed by a reaction cascade consisting of three enzymes, named E1 (ubiquitin activating enzyme), E2 (ubiquitin conjugating enzyme), and E3 (ubiquitin ligase). Each E3 has specificity to its substrate, or proteins to be targeted by ubiquitination. Many E3s are discovered in eukaryotes and they are classified into four types: HECT type, U-box type, single RING-finger type, and multi-subunit RING-finger type. Multi-subunit RING-finger E3s are exemplified by cullin-Rbx E3s and APC/C. They consist of a RING-finger-containing subunit (RBX1 or RBX2) that functions to bind E2s, a scaffold-like cullin molecule, adaptor proteins, and a target recognizing subunit that binds substrates.

Genes
- ELOC (111922113): elongin-C [K03872]
- ANAPC13 (111922388): anaphase-promoting complex subunit 13 [K12456]
- UBE2D1 (111922441): ubiquitin-conjugating enzyme E2 D1 isoform X1 [K06689; EC 2.3.2.23]
- CDC16 (111922703): cell division cycle protein 16 homolog isoform X1 [K03353]
- CUL4A (111922714): cullin-4A isoform X1 [K10609]
- MID1 (111922807): E3 ubiquitin-protein ligase Midline-1 [K08285; EC 2.3.2.27]
- UBE2H (111923184): ubiquitin-conjugating enzyme E2 H [K10576; EC 2.3.2.23]
- UBE2E2 (111923475): ubiquitin-conjugating enzyme E2 E2 isoform X1 [K20217; EC 2.3.2.23]
- 111923476: ubiquitin-conjugating enzyme E2 E1 [K20217; EC 2.3.2.23]
- CUL1 (111923644): cullin-1 isoform X1 [K03347]
- NHLRC1 (111923924): E3 ubiquitin-protein ligase NHLRC1 [K10602; EC 2.3.2.27]
- CUL2 (111924081): cullin-2 isoform X1 [K03870]
- CUL5 (111924109): cullin-5 [K10612]
- BIRC2 (111924350): baculoviral IAP repeat-containing protein 2 [K16060]
- UBR5 (111924488): E3 ubiquitin-protein ligase UBR5 isoform X1 [K10593; EC 2.3.2.26]
- WWP1 (111924578): NEDD4-like E3 ubiquitin-protein ligase WWP1 isoform X1 [K05633; EC 2.3.2.26]
- UBE2W (111924643): ubiquitin-conjugating enzyme E2 W isoform X1 [K10688; EC 2.3.2.23, 2.3.2.25]
- UBE2QL1 (111925392): ubiquitin-conjugating enzyme E2Q-like protein 1 [K10582; EC 2.3.2.23]
- UBE3C (111925467): ubiquitin-protein ligase E3C [K10589; EC 2.3.2.26]
- UBE2J1 (111925731): ubiquitin-conjugating enzyme E2 J1 [K10578; EC 2.3.2.23]
- RPS27A (111926401): ubiquitin-40S ribosomal protein S27a [K02977]
- ANAPC1 (111926618): anaphase-promoting complex subunit 1 [K03348]
- FANCL (111926627): E3 ubiquitin-protein ligase FANCL [K10606; EC 2.3.2.27]
- PRKN (111926948): E3 ubiquitin-protein ligase parkin [K04556; EC 2.3.2.31]
- BIRC6 (111927090): baculoviral IAP repeat-containing protein 6 [K10586; EC 2.3.2.23]
- UBE2D3 (111927742): ubiquitin-conjugating enzyme E2 D3 [K06689; EC 2.3.2.23]
- UBA6 (111927799): ubiquitin-like modifier-activating enzyme 6 [K10699; EC 6.2.1.45]
- FBXW7 (111927825): F-box/WD repeat-containing protein 7 isoform X1 [K10260]
- UBE2K (111928088): ubiquitin-conjugating enzyme E2 K [K04649; EC 2.3.2.23]
- ANAPC4 (111928135): anaphase-promoting complex subunit 4 [K03351]
- KLHL13 (111928646): kelch-like protein 13 isoform X1 [K10447]
- CUL4B (111928666): cullin-4B [K10609]
- XIAP (111928676): E3 ubiquitin-protein ligase XIAP isoform X1 [K04725; EC 2.3.2.27]
- UBE2A (111928752): ubiquitin-conjugating enzyme E2 A [K10573; EC 2.3.2.23]
- HERC3 (111928785): probable E3 ubiquitin-protein ligase HERC3 isoform X1 [K10614; EC 2.3.2.26]
- ANAPC10 (111928831): anaphase-promoting complex subunit 10 [K03357]
- RCHY1 (111928985): RING finger and CHY zinc finger domain-containing protein 1 [K10144; EC 2.3.2.27]
- UBOX5 (111929124): RING finger protein 37 [K10600; EC 2.3.2.27]
- TRAF6 (111930105): TNF receptor-associated factor 6 [K03175; EC 2.3.2.27]
- DDB2 (111930172): LOW QUALITY PROTEIN: DNA damage-binding protein 2 [K10140]
- PRPF19 (111930399): pre-mRNA-processing factor 19 [K10599; EC 2.3.2.27]
- DDB1 (111930604): DNA damage-binding protein 1 [K10610]
- BTRC (111931254): F-box/WD repeat-containing protein 1A isoform X1 [K03362]
- ANAPC16 (111931461): anaphase-promoting complex subunit 16 [K25229]
- HERC4 (111931509): probable E3 ubiquitin-protein ligase HERC4 isoform X1 [K10615; EC 2.3.2.26]
- RHOBTB1 (111931550): rho-related BTB domain-containing protein 1 [K07868]
- UBE2F (111931865): NEDD8-conjugating enzyme UBE2F isoform X1 [K10687; EC 2.3.2.34]
- 111931880: F-box only protein 2-like [K10099]
- UBE2E3 (111932033): ubiquitin-conjugating enzyme E2 E3 [K20217; EC 2.3.2.23]
- COP1 (111932581): E3 ubiquitin-protein ligase RFWD2 isoform X1 [K10143; EC 2.3.2.27]
- MDM2 (111932718): E3 ubiquitin-protein ligase Mdm2 isoform X1 [K06643; EC 2.3.2.27]
- CDC20 (111933152): cell division cycle protein 20 homolog [K03363]
- TRIP12 (111933525): E3 ubiquitin-protein ligase TRIP12 isoform X1 [K10590; EC 2.3.2.26]
- CUL3 (111933553): cullin-3 [K03869]
- AIRE (111933641): autoimmune regulator [K10603]
- UBE2N (111933690): ubiquitin-conjugating enzyme E2 N [K10580; EC 2.3.2.23]
- UBE2G2 (111933737): ubiquitin-conjugating enzyme E2 G2 [K04555; EC 2.3.2.23]
- PIAS1 (111933958): E3 SUMO-protein ligase PIAS1 isoform X1 [K04706; EC 2.3.2.-]
- NEDD4 (111934152): E3 ubiquitin-protein ligase NEDD4 isoform X1 [K10591; EC 2.3.2.26]
- HERC1 (111934221): LOW QUALITY PROTEIN: probable E3 ubiquitin-protein ligase HERC1 [K10594; EC 2.3.2.26]
- UBE2Q2 (111934242): ubiquitin-conjugating enzyme E2 Q2 isoform X1 [K10582; EC 2.3.2.23]
- WWP2 (111934381): NEDD4-like E3 ubiquitin-protein ligase WWP2 isoform X1 [K05630; EC 2.3.2.26]
- RBX1 (111934630): E3 ubiquitin-protein ligase RBX1 [K03868; EC 2.3.2.32]
- SIAH1 (111934633): E3 ubiquitin-protein ligase SIAH1 isoform X1 [K04506; EC 2.3.2.27]
- UBA3 (111934974): NEDD8-activating enzyme E1 catalytic subunit [K10686; EC 6.2.1.64]
- VHL (111935274): von Hippel-Lindau disease tumor suppressor-like [K03871]
- CDC23 (111935423): cell division cycle protein 23 homolog isoform X1 [K03355]
- SKP1 (111935605): S-phase kinase-associated protein 1 [K03094]
- UBE2B (111935606): ubiquitin-conjugating enzyme E2 B [K10574; EC 2.3.2.23]
- FBXW11 (111935686): F-box/WD repeat-containing protein 11 isoform X1 [K03362]
- UBE2D2 (111935717): ubiquitin-conjugating enzyme E2 D2 [K06689; EC 2.3.2.23]
- STUB1 (111935866): E3 ubiquitin-protein ligase CHIP [K09561; EC 2.3.2.27]
- MGRN1 (111935881): E3 ubiquitin-protein ligase MGRN1 isoform X1 [K10604; EC 2.3.2.27]
- SOCS1 (111935941): suppressor of cytokine signaling 1 [K04694]
- UBE2I (111936222): SUMO-conjugating enzyme UBC9 [K10577]
- ANAPC5 (111936385): anaphase-promoting complex subunit 5 [K03352]
- UBE3B (111936448): ubiquitin-protein ligase E3B isoform X1 [K10588; EC 2.3.2.26]
- PPIL2 (111936527): peptidyl-prolyl cis-trans isomerase-like 2 [K10598; EC 5.2.1.8]
- UBE2L3 (111936539): ubiquitin-conjugating enzyme E2 L3 isoform X1 [K04552; EC 2.3.2.23]
- ANAPC7 (111936708): anaphase-promoting complex subunit 7 [K03354]
- FBXW8 (111936764): F-box/WD repeat-containing protein 8 [K10264]
- ANAPC2 (111936916): anaphase-promoting complex subunit 2 isoform X1 [K03349]
- TRIM32 (111936940): E3 ubiquitin-protein ligase TRIM32 [K10607; EC 2.3.2.27]
- UBE2O (111937274): (E3-independent) E2 ubiquitin-conjugating enzyme [K10581; EC 2.3.2.24]
- SMURF2 (111937422): E3 ubiquitin-protein ligase SMURF2 [K04678; EC 2.3.2.26]
- SOCS3 (111937481): suppressor of cytokine signaling 3 [K04696]
- UBE2G1 (111937670): ubiquitin-conjugating enzyme E2 G1 isoform X1 [K10575; EC 2.3.2.23]
- UBB (111937797): polyubiquitin-B isoform X1 [K08770]
- TRIM37 (111937824): E3 ubiquitin-protein ligase TRIM37 isoform X1 [K10608; EC 2.3.2.27]
- BIRC7 (111938085): baculoviral IAP repeat-containing protein 7 isoform X1 [K16061]
- ITCH (111938382): E3 ubiquitin-protein ligase Itchy homolog isoform X1 [K05632; EC 2.3.2.26]
- UBE4B (111938493): ubiquitin conjugation factor E4 B [K10597; EC 2.3.2.27]
- UBE2J2 (111938663): ubiquitin-conjugating enzyme E2 J2 [K04554; EC 2.3.2.23]
- RHOBTB2 (111938817): rho-related BTB domain-containing protein 2 [K07868]
- UBE4A (111939214): ubiquitin conjugation factor E4 A [K10596; EC 2.3.2.27]
- CBL (111939301): E3 ubiquitin-protein ligase CBL [K04707; EC 2.3.2.27]
- CDC27 (111940034): cell division cycle protein 27 homolog [K03350]
- BRCA1 (111940108): breast cancer type 1 susceptibility protein isoform X1 [K10605; EC 2.3.2.27]
- UBE2Z (111940136): ubiquitin-conjugating enzyme E2 Z [K10585; EC 2.3.2.23]
- 111940265: E3 ubiquitin-protein ligase CBL-B-like isoform X1 [K22517; EC 2.3.2.27]
- CBLB (111940281): E3 ubiquitin-protein ligase CBL-B isoform X1 [K22517; EC 2.3.2.27]
- CDC34 (111940305): ubiquitin-conjugating enzyme E2 R1 isoform X1 [K02207; EC 2.3.2.23]
- FZR1 (111940341): fizzy-related protein homolog [K03364]
- SKP2 (111940976): S-phase kinase-associated protein 2 isoform X1 [K03875]
- UBE2R2 (111941075): ubiquitin-conjugating enzyme E2 R2 [K02207; EC 2.3.2.23]
- PIAS2 (111941096): E3 SUMO-protein ligase PIAS2 isoform X1 [K16063; EC 2.3.2.-]
- NEDD4L (111941142): E3 ubiquitin-protein ligase NEDD4-like isoform X1 [K13305; EC 2.3.2.26]
- MAP3K1 (111941445): mitogen-activated protein kinase kinase kinase 1 isoform X1 [K04416; EC 2.7.11.25]
- ERCC8 (111941495): DNA excision repair protein ERCC-8 isoform X1 [K10570]
- FBXO4 (111941500): F-box only protein 4 isoform X1 [K10291]
- PIAS4 (111942177): E3 SUMO-protein ligase PIAS4 [K16065; EC 2.3.2.27]
- UBE2C (111942976): ubiquitin-conjugating enzyme E2 C [K06688; EC 2.3.2.23]
- UBE2Q1 (111943188): ubiquitin-conjugating enzyme E2 Q1 [K10582; EC 2.3.2.23]
- ANAPC15 (111943507): anaphase-promoting complex subunit 15 [K25228]
- UBE2S (111943701): ubiquitin-conjugating enzyme E2 S [K10583; EC 2.3.2.23]
- 111944324: F-box/WD repeat-containing protein 7-like [K10260]
- HERC2 (111944577): E3 ubiquitin-protein ligase HERC2 [K10595; EC 2.3.2.26]
- SMURF1 (111944867): E3 ubiquitin-protein ligase SMURF1 isoform X1 [K04678; EC 2.3.2.26]
- ELOB (111945839): elongin-B [K03873]
- UBA7 (111945962): ubiquitin-like modifier-activating enzyme 1 [K03178; EC 6.2.1.45]
- DET1 (111946044): DET1 homolog isoform X1 [K10571]
- UBA2 (111946057): SUMO-activating enzyme subunit 2 isoform X1 [K10685; EC 6.2.1.45]
- UBE3A (111946090): ubiquitin-protein ligase E3A isoform X1 [K10587; EC 2.3.2.26]

Related pathways
- Proteasome
